A KEGG organism pathway
Organism: Paraburkholderia kirstenboschensis (Prokaryotes > Bacteria > Betaproteobacteria > Paraburkholderia)
The steps and any description are KEGG's general ones. This genome's genes are matched to them by orthology.

Genes
* RW095_23305: TolC family outer membrane protein [K12340]
* RW095_39240: TolC family outer membrane protein [K12340]
* RW095_13245: HlyD family efflux transporter periplasmic adaptor subunit [K11003]
* RW095_13235: peptidase domain-containing ABC transporter [K11004]
* gspD (RW095_34990): type II secretion system secretin GspD [K02453]
* RW095_35005: type II secretion system protein N [K02452]
* gspF (RW095_35000): type II secretion system inner membrane protein GspF [K02455]
* gspG (RW095_35010): type II secretion system major pseudopilin GspG [K02456]
* RW095_35015: GspH/FimT family pseudopilin [K02457]
* gspI (RW095_35020): type II secretion system minor pseudopilin GspI [K02458]
* RW095_35025: prepilin-type N-terminal cleavage/methylation domain-containing protein [K02459]
* gspK (RW095_35030): type II secretion system minor pseudopilin GspK [K02460]
* gspL (RW095_35035): type II secretion system protein GspL [K02461]
* RW095_35040: type II secretion system protein M [K02462]
* gspE (RW095_34995): type II secretion system ATPase GspE [K02454; EC 7.4.2.8]
* secD (RW095_37465): protein translocase subunit SecD [K03072]
* secF (RW095_37460): protein translocase subunit SecF [K03074]
* secE (RW095_33915): preprotein translocase subunit SecE [K03073]
* secG (RW095_40870): preprotein translocase subunit SecG [K03075]
* secY (RW095_33745): preprotein translocase subunit SecY [K03076]
* yajC (RW095_37470): preprotein translocase subunit YajC [K03210]
* yidC (RW095_35185): membrane protein insertase YidC [K03217]
* secA (RW095_32920): preprotein translocase subunit SecA [K03070; EC 7.4.2.8]
* ftsY (RW095_36845): signal recognition particle-docking protein FtsY [K03110]
* secB (RW095_36680): protein-export chaperone SecB [K03071]
* ffh (RW095_32810): signal recognition particle protein [K03106; EC 3.6.5.4]
* tatA (RW095_07465): Sec-independent protein translocase subunit TatA [K03116]
* tatA (RW095_33385): Sec-independent protein translocase subunit TatA [K03116]
* tatB (RW095_07460): Sec-independent protein translocase protein TatB [K03117]
* tatB (RW095_33380): Sec-independent protein translocase protein TatB [K03117]
* tatC (RW095_33375): twin-arginine translocase subunit TatC [K03118]
* tssI (RW095_21540): type VI secretion system tip protein TssI/VgrG [K11904]
* tssI (RW095_28195): type VI secretion system tip protein TssI/VgrG [K11904]
* tssI (RW095_29165): type VI secretion system tip protein TssI/VgrG [K11904]
* tssI (RW095_39350): type VI secretion system tip protein TssI/VgrG [K11904]
* RW095_12355: type VI secretion system Vgr family protein [K11904]
* tssI (RW095_12700): type VI secretion system tip protein TssI/VgrG [K11904]
* RW095_28230: type VI secretion system tube protein Hcp [K11903]
* RW095_39165: type VI secretion system tube protein Hcp [K11903]
* tssM (RW095_28175): type VI secretion system membrane subunit TssM [K11891]
* tssL (RW095_28180): type VI secretion system protein TssL, long form [K11892]
* icmH (RW095_36140): type IVB secretion system protein IcmH/DotU [K11892]
* tssH (RW095_28205): type VI secretion system ATPase TssH [K11907]

Compounds on the reference map, across all species
ATP

The pathway described above: Bacterial secretion system - Paraburkholderia kirstenboschensis
KEGG pathway pkf03070
Class: Environmental Information Processing > Membrane transport

Gram-negative bacteria secrete a wide range of proteins whose functions include biogenesis of organelles, such as pilli and flagella, nutrient acquisition, virulence, and efflux of drugs and other toxins. Six distinct secretion systems have been shown to mediate protein export through the inner and outer membranes of Gram-negative bacteria. These pathways are highly conserved throughout the Gram-negative bacterial species. In Gram-positive bacteria, secreted proteins are commonly translocated across the single membrane by the Sec pathway or the two-arginine (Tat) pathway.
